FMN biosynthesis in Hymenobacter taeanensis

Class: Cofactor biosynthesis. Proteins placed by automatic annotation (unreviewed entries).

Sub-pathway: FMN from riboflavin (ATP route)
Step 1 of 1: riboflavin kinase (EC 2.7.1.26); FAD synthase (EC 2.7.7.2). Genes: HMJ29_01755 (A0A6M6BBZ3)
  riboflavin + ATP = FMN + ADP + H(+) [RHEA:14357]
  FMN + ATP + H(+) = FAD + diphosphate [RHEA:17237]
